Pathway: alpha-Linolenic acid metabolism - Cytobacillus firmus
KEGG pathway cfir00592
Organism: Cytobacillus firmus (Prokaryotes > Bacteria > Bacilli > Cytobacillus)
Genes are placed on KEGG's reference pathway by orthology. The organism may not use every step.
Class: Metabolism > Lipid metabolism

Reactions:
* 3-Oxo-OPC8-CoA => OPC6-CoA. OPC6-CoA + Acetyl-CoA <=> CoA + 3-Oxo-OPC8-CoA (R07891, EC 2.3.1.16). Catalysed by acetyl-CoA acyltransferase: NAF01_15945, NAF01_21620.
* 3-Oxo-OPC6-CoA => OPC4-CoA. OPC4-CoA + Acetyl-CoA <=> CoA + 3-Oxo-OPC6-CoA (R07895, EC 2.3.1.16). Catalysed by acetyl-CoA acyltransferase: NAF01_15945, NAF01_21620.
* 3-Oxo-OPC4-CoA => (+)-7-Isojasmonic acid CoA. (+)-7-Isojasmonic acid CoA + Acetyl-CoA <=> CoA + 3-Oxo-OPC4-CoA (R07899, EC 2.3.1.16). Catalysed by acetyl-CoA acyltransferase: NAF01_15945, NAF01_21620.

Compounds on the reference map, across all species:
Phosphatidylcholine; (9S,13S,15Z)-12-Oxophyto-10,15-dienoate; (9Z,15Z)-(13S)-12,13-Epoxyoctadeca-9,11,15-trienoic acid; (9S,13S,15Z)-12-Oxo-10,11-dihydrophyto-15-enoate; 13(S)-HPOT; (9Z,12Z,15Z)-Octadecatrienoic acid; (-)-Jasmonic acid; 3-Hexenol; Methyl jasmonate; Stearidonic acid; Traumatic acid; Traumatin; 3-Hexenal; 12-Oxo-9(Z)-dodecenoic acid; 13(S)-HOT; (+)-7-Isojasmonic acid; (+)-7-Isomethyljasmonate; Etherolenic acid; Colnelenic acid; 9(S)-HPOT; 9-Oxononanoic acid; 3,6-Nonadienal; 9,10-EOT; 10-OPDA; 9(S)-HOT; OPC8-CoA; trans-2-Enoyl-OPC8-CoA; 3-Oxo-OPC8-CoA; OPC6-CoA; trans-2-Enoyl-OPC6-CoA; 3-Oxo-OPC6-CoA; OPC4-CoA; trans-2-Enoyl-OPC4-CoA; 3-Oxo-OPC4-CoA; (+)-7-Isojasmonic acid CoA; 2(R)-HPOT; 2(R)-HOT; Heptadecatrienal; Norlinolenic acid; Volicitin; 17-Hydroxylinolenic acid; (3Z)-Hex-3-en-1-yl acetate; 9-Hydroxy-12-oxo-10(E),15(Z)-octadecadienoic acid; 9-Hydroxy-12-oxo-15(Z)-octadecenoic acid
